Tricarboxylic acid cycle in Temnothorax curvispinosus

Class: Carbohydrate metabolism. Proteins placed by automatic annotation (unreviewed entries).

Sub-pathway: isocitrate from oxaloacetate
Step 1 of 2: citrate synthase (unknown stereospecificity) (EC 2.3.3.16); citrate (Si)-synthase (EC 2.3.3.1). Genes: LOC112460576 (A0A6J1QFG6)
  oxaloacetate + acetyl-CoA + H2O = citrate + CoA + H(+) [RHEA:16845]
Step 2 of 2: aconitate hydratase (EC 4.2.1.3). Genes: LOC112468433 (A0A6J1RF44)
  citrate = D-threo-isocitrate [RHEA:10336]

Sub-pathway: succinate from succinyl-CoA (ligase route)
Step 1 of 1: succinate--CoA ligase (ADP-forming) (EC 6.2.1.5); succinate--CoA ligase (GDP-forming) (EC 6.2.1.4). Genes: LOC112458035 (A0A6J1Q8K2), LOC112464992 (A0A6J1QZF6)
  succinate + ATP + CoA = succinyl-CoA + ADP + phosphate [RHEA:17661]
  GTP + succinate + CoA = succinyl-CoA + GDP + phosphate [RHEA:22120]
Step 1 of 1: succinate--CoA ligase (GDP-forming) (EC 6.2.1.4). Genes: LOC112459906 (A0A6J1QCH9)
  GTP + succinate + CoA = succinyl-CoA + GDP + phosphate [RHEA:22120]

Sub-pathway: fumarate from succinate (eukaryal route)
Step 1 of 1: succinate dehydrogenase (EC 1.3.5.1). Genes: LOC112458335 (A0A6J1Q8J9), LOC112458350 (A0A6J1QA60), LOC112460264 (A0A6J1QEA1)
  a quinone + succinate = fumarate + a quinol [RHEA:40523]

Not placed at a step:
Other members. Genes: LOC112459704 (A0A6J1QBN2)
